Methionine and cysteine metabolism in Curtobacterium flaccumfaciens MEB126
Subsystem of AGORA2 Curtobacterium flaccumfaciens MEB126, a genome-scale metabolic model of Curtobacterium flaccumfaciens MEB126, version 2.01. It holds 18 reactions and 17 genes.

1. Methyltransferase, EC 2.1.1.-
   5 Methyltetrahydropteroyltri L glutamate + S-Adenosyl-L-homocysteine + H+ <-> S-Adenosyl-L-methionine + Tetrahydropteroyltri L glutamate  (cytosol)
   Genes: Curtobacterium_flaccumfaciens_MEB126__.RAST.CDS.2680

2. Adenosylhomocysteinase, EC 3.3.1.1
   S-Adenosyl-L-homocysteine + H2O <-> Adenosine + L-homocysteine  (cytosol)
   Genes: Curtobacterium_flaccumfaciens_MEB126__.RAST.CDS.675 or Curtobacterium_flaccumfaciens_MEB126__.RAST.CDS.2059

3. O-Acetyl-L-homoserine acetate-lyase, EC 2.5.1.49
   O-Acetyl-L-homoserine + Reduced thioredoxin + thiosulfate(2-) <-> Acetate + H+ + L-homocysteine + Sulfite + Oxidized thioredoxin  (cytosol)
   Genes: Curtobacterium_flaccumfaciens_MEB126__.RAST.CDS.1420 or Curtobacterium_flaccumfaciens_MEB126__.RAST.CDS.1386 or Curtobacterium_flaccumfaciens_MEB126__.RAST.CDS.2566

4. cysteine synthase (Thiosulfate), EC 2.5.1.47
   O-Acetyl-L-serine + Reduced thioredoxin + thiosulfate(2-) <-> Acetate + L-cysteine + H+ + Sulfite + Oxidized thioredoxin  (cytosol)
   Genes: Curtobacterium_flaccumfaciens_MEB126__.RAST.CDS.133

5. Cysteine Desulfhydrase, EC 4.4.1.1
   L-cysteine + H2O -> Hydrogen sulfide + Ammonium + Pyruvate  (cytosol)
   Genes: Curtobacterium_flaccumfaciens_MEB126__.RAST.CDS.3149

6. O-acetylhomoserine (thiol)-lyase, EC 2.5.1.49
   O-Acetyl-L-homoserine + Hydrogen sulfide -> Acetate + H+ + L-homocysteine  (cytosol)
   Genes: Curtobacterium_flaccumfaciens_MEB126__.RAST.CDS.2566 or Curtobacterium_flaccumfaciens_MEB126__.RAST.CDS.1386 or Curtobacterium_flaccumfaciens_MEB126__.RAST.CDS.1420

7. Cystathionine Beta-Synthase, EC 4.2.1.22
   L-homocysteine + L-serine -> L-cystathionine + H2O  (cytosol)
   Genes: Curtobacterium_flaccumfaciens_MEB126__.RAST.CDS.3150

8. Cystathionine G-Lyase, EC 4.4.1.1
   L-cystathionine + H2O -> 2-Oxobutanoate + L-cysteine + Ammonium  (cytosol)
   Genes: Curtobacterium_flaccumfaciens_MEB126__.RAST.CDS.3149

9. cystathionine b-lyase, EC 4.4.1.8
   L-cystathionine + H2O -> L-homocysteine + Ammonium + Pyruvate  (cytosol)
   Genes: Curtobacterium_flaccumfaciens_MEB126__.RAST.CDS.1230

10. 5 methyltetrahydropteroyltriglutamate homocysteine S methyltransferase, EC 2.1.1.14
   5 Methyltetrahydropteroyltri L glutamate + L-homocysteine -> L-methionine + Tetrahydropteroyltri L glutamate  (cytosol)
   Genes: Curtobacterium_flaccumfaciens_MEB126__.RAST.CDS.2680

11. Methionine Adenosyltransferase, EC 2.5.1.6
   ATP + H2O + L-methionine -> S-Adenosyl-L-methionine + phosphate + Diphosphate  (cytosol)
   Genes: Curtobacterium_flaccumfaciens_MEB126__.RAST.CDS.2231

12. L-methionine-S-oxide reductase, reversible, EC 1.8.4.13, 1.8.4.14
   L-Methionine Sulfoxide + Reduced thioredoxin <-> H2O + L-methionine + Oxidized thioredoxin  (cytosol)
   Genes: Curtobacterium_flaccumfaciens_MEB126__.RAST.CDS.1043 or Curtobacterium_flaccumfaciens_MEB126__.RAST.CDS.505

13. cysteine synthase, EC 2.5.1.47
   O-Acetyl-L-serine + Hydrogen sulfide -> Acetate + L-cysteine + H+  (cytosol)
   Genes: Curtobacterium_flaccumfaciens_MEB126__.RAST.CDS.133

14. O-succinylhomoserine lyase (H2S), irreversible, EC 4.2.99.9
   Hydrogen sulfide + O-Succinyl-L-homoserine -> H+ + L-homocysteine + Succinate  (cytosol)
   Genes: Curtobacterium_flaccumfaciens_MEB126__.RAST.CDS.1420 or Curtobacterium_flaccumfaciens_MEB126__.RAST.CDS.1386 or Curtobacterium_flaccumfaciens_MEB126__.RAST.CDS.2566

15. S-adenosylhomocysteine nucleosidase reversible, EC 3.2.2.9
   S-Adenosyl-L-homocysteine + H2O <-> Adenine + S-Ribosyl-L-homocysteine  (cytosol)
   Genes: Curtobacterium_flaccumfaciens_MEB126__.RAST.CDS.3400 and Curtobacterium_flaccumfaciens_MEB126__.RAST.CDS.3400

16. homoserine O-trans-acetylase, EC 2.3.1.31
   Acetyl-CoA + L-homoserine <-> O-Acetyl-L-homoserine + CoA  (cytosol)
   Genes: Curtobacterium_flaccumfaciens_MEB126__.RAST.CDS.1388

17. Serine acetyltransferase (EC 2.3.1.30)
   Acetyl-CoA + L-serine -> O-Acetyl-L-serine + CoA  (cytosol)
   Genes: Curtobacterium_flaccumfaciens_MEB126__.RAST.CDS.132

18. L-Serine Ammonia-Lyase Ec:4.3.1.17
   L-serine -> Ammonium + Pyruvate  (cytosol)
   Genes: Curtobacterium_flaccumfaciens_MEB126__.RAST.CDS.2910 and Curtobacterium_flaccumfaciens_MEB126__.RAST.CDS.2910